Protein biosynthesis > ribosome biogenesis > large ribosomal subunit (LSU) > LSU proteome > component RPL38
Vanilla planifolia, MapMan bin assignment (PLAZA 5.0)

Identifier: 17.1.2.1.41
Parent bin: Protein biosynthesis > ribosome biogenesis > large ribosomal subunit (LSU) > LSU proteome

Genes assigned to this bin (2):
- HPP92_007599
- HPP92_023719
